Organism: Cucumis melo. Proteins placed by automatic annotation (unreviewed entries).

Sub-pathway: AMP from adenine
Step 1 of 1: adenine phosphoribosyltransferase (EC 2.4.2.7). Genes: LOC103482635 (A0A1S3ATU0), LOC103487844 (A0A1S3BAN4), LOC103488321 (A0A1S3BBQ4), LOC103490907 (A0A1S3BLC5)
  AMP + diphosphate = 5-phospho-alpha-D-ribose 1-diphosphate + adenine [RHEA:16609]

Sub-pathway: AMP from adenosine
Step 1 of 1: adenosine kinase (EC 2.7.1.20). Genes: LOC103486486 (A0A1S3B6A0), LOC103496434 (A0A1S3C434)
  adenosine + ATP = AMP + ADP + H(+) [RHEA:20824]

Pathway: AMP biosynthesis via salvage pathway (purine metabolism) in Cucumis melo.
